EMBL GEMs Palleronia marisminoris CECT 7066: Tyrosine, Tryptophan, and Phenylalanine Metabolism
Organism: Palleronia marisminoris CECT 7066
20 reactions and 24 genes.
The model file names no subsystems; reactions are grouped by the subsystem or pathway that their identifiers have in BiGG, VMH, KEGG or MetaCyc, so a group may be only a fragment of its pathway.

- D-Erythrose 4-phosphate + H2O + Phosphoenolpyruvate -> 2-Dehydro-3-deoxy-D-arabino-heptonate 7-phosphate + Phosphate in the cytosol. 3-deoxy-D-arabino-heptulosonate 7-phosphate synthetase (EC 2.5.1.54), encoded by WP_085852194.1.
- 2-Dehydro-3-deoxy-D-arabino-heptonate 7-phosphate -> 3-Dehydroquinate + Phosphate in the cytosol. 3-dehydroquinate synthase (EC 4.2.3.4), encoded by WP_085852102.1.
- 3-Dehydroquinate -> 3-Dehydroshikimate + H2O in the cytosol. 3-dehydroquinate dehydratase, irreversible (EC 4.2.1.10), encoded by WP_085852907.1.
- 3-Dehydroshikimate + H+ + NADPH <-> NADP+ + Shikimate in the cytosol. Shikimate dehydrogenase (EC 1.1.1.282), encoded by WP_085853925.1 or WP_085854306.1.
- ATP + Shikimate -> ADP + H+ + Shikimate 5-phosphate in the cytosol. Shikimate kinase (EC 2.7.1.71), encoded by WP_085852752.1.
- Phosphoenolpyruvate + Shikimate 5-phosphate <-> 5-O-(1-Carboxyvinyl)-3-phosphoshikimate + Phosphate in the cytosol. 3-phosphoshikimate 1-carboxyvinyltransferase (EC 2.5.1.19), encoded by WP_085853231.1.
- 5-O-(1-Carboxyvinyl)-3-phosphoshikimate -> Chorismate + Phosphate in the cytosol. Chorismate synthase (EC 4.2.3.5), encoded by WP_085853804.1.
- Chorismate + L-Glutamine -> Anthranilate + L-Glutamate + H+ + Pyruvate in the cytosol. Anthranilate synthase (EC 4.1.3.27), encoded by WP_085854239.1 or (WP_085854845.1 and WP_085854962.1).
- Anthranilate + 5-Phospho-alpha-D-ribose 1-diphosphate -> Diphosphate + N-(5-Phospho-D-ribosyl)anthranilate in the cytosol. Anthranilate phosphoribosyltransferase (EC 2.4.2.18), encoded by WP_085853406.1 or WP_085854844.1.
- N-(5-Phospho-D-ribosyl)anthranilate -> 1-(2-Carboxyphenylamino)-1-deoxy-D-ribulose 5-phosphate in the cytosol. Phosphoribosylanthranilate isomerase (irreversible) (EC 5.3.1.24), encoded by WP_085853100.1.
- 1-(2-Carboxyphenylamino)-1-deoxy-D-ribulose 5-phosphate + H+ -> C'-(3-Indolyl)-glycerol 3-phosphate + CO2 + H2O in the cytosol. Indole-3-glycerol-phosphate synthase (EC 4.1.1.48), encoded by WP_085852489.1.
- C'-(3-Indolyl)-glycerol 3-phosphate + L-Serine -> Glyceraldehyde 3-phosphate + H2O + L-Tryptophan in the cytosol. Tryptophan synthase (indoleglycerol phosphate) (EC 4.2.1.20), encoded by WP_085853089.1 and WP_085853099.1.
- H2O + L-Tryptophan <-> Indole + Ammonium + Pyruvate in the cytosol. Tryptophanase (L-tryptophan) (EC 4.1.99.1), no gene assigned.
- Indole + L-Serine -> H2O + L-Tryptophan in the cytosol. Tryptophan synthase (indole) (EC 4.2.1.20), encoded by WP_085853099.1.
- C'-(3-Indolyl)-glycerol 3-phosphate -> Glyceraldehyde 3-phosphate + Indole in the cytosol. Tryptophan synthase (indoleglycerol phosphate) (EC 4.2.1.20), encoded by WP_085853089.1.
- 2-Oxoglutarate + L-Phenylalanine <-> L-Glutamate + Phenylpyruvate in the cytosol. Phenylalanine transaminase (EC 2.6.1.9), encoded by WP_085852982.1 or WP_085853904.1 or WP_085854294.1 or WP_085854383.1 or WP_085854681.1.
- 2-Oxoglutarate + L-Tyrosine <-> 3-(4-Hydroxyphenyl)pyruvate + L-Glutamate in the cytosol. Tyrosine transaminase (EC 2.6.1.1, 2.6.1.5, 2.6.1.57), encoded by WP_085854294.1 or WP_085854383.1 or WP_085854681.1.
- Chorismate -> Prephenate in the cytosol. Chorismate mutase (EC 5.4.99.5), encoded by WP_085853063.1 or WP_085854149.1.
- NAD+ + Prephenate -> 3-(4-Hydroxyphenyl)pyruvate + CO2 + NADH in the cytosol. Prephenate dehydrogenase (EC 1.3.1.12), encoded by WP_085853063.1 or WP_085853231.1.
- H+ + Prephenate -> CO2 + H2O + Phenylpyruvate in the cytosol. Prephenate dehydratase (EC 4.2.1.91), encoded by WP_085854149.1.

Genes: WP_085853406.1, WP_085854844.1, WP_085854239.1, WP_085854845.1, WP_085854962.1, WP_085853063.1, WP_085854149.1, WP_085853804.1, WP_085852194.1, WP_085852102.1, WP_085852907.1, WP_085852489.1, WP_085852982.1, WP_085853904.1, WP_085854294.1, WP_085854383.1, WP_085854681.1, WP_085853231.1, WP_085853100.1, WP_085853925.1, WP_085854306.1, WP_085852752.1, WP_085853089.1, WP_085853099.1